EMBL GEMs Afipia broomeae ATCC 49717: Alanine and Aspartate Metabolism
Organism: Afipia broomeae ATCC 49717
5 reactions and 8 genes.
The model file names no subsystems; reactions are grouped by the subsystem or pathway that their identifiers have in BiGG, VMH, KEGG or MetaCyc, so a group may be only a fragment of its pathway.

- L-Alanine <=> D-Alanine in the cytosol. Alanine racemase (EC 5.1.1.1), encoded by WP_041711492.1.
- 2-Oxoglutarate + L-Alanine <=> L-Glutamate + Pyruvate in the cytosol. L-alanine transaminase (EC 2.6.1.2), encoded by WP_006020427.1.
- 2-Oxoglutarate + L-Aspartate <=> L-Glutamate + Oxaloacetate in the cytosol. Aspartate transaminase (EC 2.6.1.1), encoded by WP_006021960.1 or WP_041712018.1 or WP_051054957.1 or WP_083875180.1.
- L-Aspartate + ATP + L-Glutamine + H2O => AMP + L-Asparagine + L-Glutamate + H+ + Diphosphate in the cytosol. Asparagine synthase (glutamine-hydrolysing) (EC 6.3.5.4), encoded by WP_006021494.1.
- L-Aspartate + H2O + O2 => Hydrogen peroxide + Ammonium + Oxaloacetate in the cytosol. L-aspartate oxidase (EC 1.4.3.2), encoded by WP_006019046.1.